UMP biosynthesis via de novo pathway in Micromonospora kangleipakensis

Class: Pyrimidine metabolism. Proteins placed by automatic annotation (unreviewed entries).

Sub-pathway: (S)-dihydroorotate from bicarbonate
Step 1 of 3: carbamoyl-phosphate synthase (glutamine-hydrolyzing) (EC 6.3.5.5); glutaminase (EC 3.5.1.2). Genes: carA (EV384_3273, A0A4Q8BAI4)
  hydrogencarbonate + L-glutamine + 2 ATP + H2O = carbamoyl phosphate + L-glutamate + 2 ADP + phosphate + 2 H(+) [RHEA:18633]
  L-glutamine + H2O = L-glutamate + NH4(+) [RHEA:15889]
Step 1 of 3: carbamoyl-phosphate synthase (glutamine-hydrolyzing) (EC 6.3.5.5); carbamoyl-phosphate synthase (ammonia) (EC 6.3.4.16). Genes: carB (EV384_3274, A0A4Q8BC28)
  hydrogencarbonate + L-glutamine + 2 ATP + H2O = carbamoyl phosphate + L-glutamate + 2 ADP + phosphate + 2 H(+) [RHEA:18633]
  hydrogencarbonate + NH4(+) + 2 ATP = carbamoyl phosphate + 2 ADP + phosphate + 2 H(+) [RHEA:18029]
Step 2 of 3: aspartate carbamoyltransferase (EC 2.1.3.2). Genes: pyrB (EV384_3271, A0A4Q8BAI2)
  carbamoyl phosphate + L-aspartate = N-carbamoyl-L-aspartate + phosphate + H(+) [RHEA:20013]
Step 3 of 3: dihydroorotase (EC 3.5.2.3). Genes: pyrC (EV384_3272, A0A4Q8BCD0)
  (S)-dihydroorotate + H2O = N-carbamoyl-L-aspartate + H(+) [RHEA:24296]

Sub-pathway: orotate from (S)-dihydroorotate (quinone route)
Step 1 of 1: dihydroorotate dehydrogenase (quinone) (EC 1.3.5.2). Genes: pyrD (EV384_3275, A0A4V2GD73)
  (S)-dihydroorotate + a quinone = orotate + a quinol [RHEA:30187]

Sub-pathway: UMP from orotate
Step 1 of 2: orotate phosphoribosyltransferase (EC 2.4.2.10). Genes: pyrE (EV384_6160, A0A4Q8BHX2), pyrE (EV384_0967, A0A4V2GCL9)
  orotidine 5'-phosphate + diphosphate = orotate + 5-phospho-alpha-D-ribose 1-diphosphate [RHEA:10380]
Step 2 of 2: orotidine-5'-phosphate decarboxylase (EC 4.1.1.23). Genes: pyrF (EV384_3277, A0A4Q8BB70)
  orotidine 5'-phosphate + H(+) = UMP + CO2 [RHEA:11596]
